Arginine biosynthesis in Lawsonella clevelandensis X1698

Genome GCF_001281505.1 (Actinomycetota); 11 of 12 orthologous groups present.

- ArgA, N-acetylglutamate synthase (COG1246; EC 2.3.1.1): AL705_RS00935 (WP_053961412.1, 181 aa)
  L-glutamate + acetyl-CoA = N-acetyl-L-glutamate + CoA + H(+)
- ArgJ, Glutamate N-acetyltransferase (ornithine transacetylase) (COG1364; EC 2.3.1.1;EC 2.3.1.35): AL705_RS08075 (WP_053962579.1, 397 aa)
  L-glutamate + acetyl-CoA = N-acetyl-L-glutamate + CoA + H(+); N(2)-acetyl-L-ornithine + L-glutamate = N-acetyl-L-glutamate + L-ornithine
- ArgB, N-acetylglutamate kinase (COG0548; EC 2.7.2.8): AL705_RS08080 (WP_082345544.1, 325 aa)
  N-acetyl-L-glutamate + ATP = N-acetyl-L-glutamyl 5-phosphate + ADP
- ArgC, N-acetyl-gamma-glutamylphosphate reductase (COG0002; EC 1.2.1.38): AL705_RS08070 (WP_053962578.1, 353 aa)
  N-acetyl-L-glutamate 5-semialdehyde + phosphate + NADP(+) = N-acetyl-L-glutamyl 5-phosphate + NADPH + H(+)
- ArgD, Acetylornithine aminotransferase (COG4992; EC 2.6.1.11;EC 2.6.1.17): AL705_RS08085 (WP_053962580.1, 403 aa)
  N(2)-acetyl-L-ornithine + 2-oxoglutarate = N-acetyl-L-glutamate 5-semialdehyde + L-glutamate; N-succinyl-(2S,6S)-2,6-diaminopimelate + 2-oxoglutarate = (S)-2-succinylamino-6-oxoheptanedioate + L-glutamate
- ArgE, Acetylornithine deacetylase (COG0624; EC 3.5.1.16): AL705_RS01690 (WP_053961537.1, 457 aa), AL705_RS01800 (WP_053961552.1, 394 aa), AL705_RS03455 (WP_063665746.1, 464 aa)
  N(2)-acetyl-L-ornithine + H2O = L-ornithine + acetate
- CarA, Carbamoylphosphate synthase small subunit (COG0505; EC 6.3.5.5): AL705_RS00410 (WP_082345255.1, 393 aa)
  hydrogencarbonate + L-glutamine + 2 ATP + H2O = carbamoyl phosphate + L-glutamate + 2 ADP + phosphate + 2 H(+)
- CarB, Carbamoylphosphate synthase large subunit (COG0458; EC 6.3.5.5): AL705_RS00405 (WP_053961326.1, 1116 aa)
  hydrogencarbonate + L-glutamine + 2 ATP + H2O = carbamoyl phosphate + L-glutamate + 2 ADP + phosphate + 2 H(+)
- ArgF, Ornithine carbamoyltransferase (COG0078; EC 2.1.3.3): AL705_RS08090 (WP_053962581.1, 309 aa)
  carbamoyl phosphate + L-ornithine = L-citrulline + phosphate + H(+)
- ArgG, Argininosuccinate synthase (COG0137; EC 6.3.4.5): AL705_RS08100 (WP_053962583.1, 401 aa)
  L-citrulline + L-aspartate + ATP = 2-(N(omega)-L-arginino)succinate + AMP + diphosphate + H(+)
- ArgH, Argininosuccinate lyase (COG0165; EC 4.3.2.1): AL705_RS08105 (WP_053962584.1, 482 aa)
  2-(N(omega)-L-arginino)succinate = fumarate + L-arginine
Not found in this genome: ArgD (COG0160)
